# Phosphotransferase system (PTS) - Methylobacterium nodulans
KEGG pathway mno02060
Organism: Methylobacterium nodulans (Prokaryotes > Bacteria > Alphaproteobacteria > Methylobacterium)
Derived from the reference map by orthology, which does not show that the pathway is active here.
Class: Environmental Information Processing > Membrane transport

The phosphoenolpyruvate (PEP)-dependent phosphotransferase system (PTS) is a major mechanism used by bacteria for uptake of carbohydrates, particularly hexoses, hexitols, and disaccharides, where the source of energy is from PEP. The PTS consists of two general components, enzyme I (EI) and histidine phosphocarrier protein (HPr), and of membrane-bound sugar specific permeases (enzymes II). Each enzyme II (EII) complex consists of one or two hydrophobic integral membrane domains (domains C and D) and two hydrophilic domains (domains A and B). EII complexes may exist as distinct proteins or as a single multidomain protein. The PTS catalyzes the uptake of carbohydrates and their conversion into their respective phosphoesters during transport. There are four successive phosphoryl transfers in the PTS. Initial autophosphorylation of EI, using PEP as a substrate, is followed by transfer of the phosphoryl group from EI to HPr. EIIA catalyzes the self-phosphoryl transfer from HPr after which the phosphoryl group is transferred to histidine or cysteine residues of EIIB. The sugar is transported through the membrane-bound EIIC and is phosphorylated by the appropriate sugar-specific EIIB.

## Interactions and regulation (reference wiring, genes placed by orthology)
* Mnod_5437 [ptsH] activates Mnod_5436 [manXa] by phosphorylation.
* Mnod_5436 [manXa] is linked to D-Mannose 6-phosphate (relation type not given).
* D-Mannose is linked to Mnod_5436 [manXa] (relation type not given).
* Nitrogen is linked to Mnod_1150 [ptsN]/Mnod_0199 [ptsN] (relation type not given).

## Genes
* Mnod_5437: phosphocarrier, HPr family [K02784]
* Mnod_5436: PTS system fructose subfamily IIA component [K02793; EC 2.7.1.191]
* Mnod_0111: PTSINtr with GAF domain, PtsP [K08484; EC 2.7.3.9]
* Mnod_1150: PTS IIA-like nitrogen-regulatory protein PtsN [K02806; EC 2.7.1.-]
* Mnod_0199: putative PTS IIA-like nitrogen-regulatory protein PtsN [K02806; EC 2.7.1.-]

## Compounds on the reference map, across all species
Pyruvate; D-Glucose; Ascorbate; Phosphoenolpyruvate; Sucrose; D-Glucose 6-phosphate; D-Fructose; D-Galactose; N-Acetyl-D-glucosamine; D-Mannose; Cellobiose; Maltose; Lactose; D-Mannose 6-phosphate; D-Glucosamine; D-Glucosamine 6-phosphate; D-Fructose 1,6-bisphosphate; N-Acetyl-D-glucosamine 6-phosphate; Mannitol; D-Mannitol 1-phosphate; alpha,alpha'-Trehalose 6-phosphate; Nitrogen; D-Sorbitol; alpha,alpha-Trehalose; D-Fructose 1-phosphate; Sorbitol 6-phosphate; D-Galactose 6-phosphate; N-Acetyl-D-galactosamine; Salicin; Sorbose; Chitobiose; Galactitol; D-Glucoside; D-Galactosamine; N-Acetylmuramate; Sorbose 1-phosphate; Maltose 6'-phosphate; 2-Amino-2-deoxy-D-gluconate; 6-Phospho-beta-D-glucosyl-(1,4)-D-glucose; Lactose 6'-phosphate; Arbutin; Arbutin 6-phosphate; Salicin 6-phosphate; Galactitol 1-phosphate; N-Acetyl-D-galactosamine 6-phosphate; D-Galactosamine 6-phosphate; 2-O-(alpha-D-Mannosyl)-D-glycerate; L-Ascorbate 6-phosphate; Fructoselysine; Fructoselysine 6-phosphate; Sucrose 6-phosphate; N-Acetylmuramic acid 6-phosphate; 2-O-(6-Phospho-alpha-mannosyl)-D-glycerate; D-Glucosaminate-6-phosphate; Glucoselysine; Glucoselysine-6-phosphate; N,N'-Diacetylchitobiose 6'-phosphate

## Related pathways
* Fructose and mannose metabolism
